Organism: Octadecabacter arcticus 238. Proteins placed by automatic annotation (unreviewed entries).

Member: UDP-glucose 4-epimerase (EC 5.1.3.2). Genes: galE (OA238_c41510, M9RW48)
  UDP-alpha-D-glucose = UDP-alpha-D-galactose [RHEA:22168]

Pathway: galactose metabolism (carbohydrate metabolism) in Octadecabacter arcticus 238.
